Glutathione biosynthesis in Providencia rustigianii DSM 4541

Class: Sulfur metabolism. Proteins placed by automatic annotation (unreviewed entries).

Sub-pathway: glutathione from L-cysteine and L-glutamate
Step 1 of 2: glutamate--cysteine ligase (EC 6.3.2.2). Genes: gshA (PROVRUST_07601, D1P5U2)
  L-cysteine + L-glutamate + ATP = gamma-L-glutamyl-L-cysteine + ADP + phosphate + H(+) [RHEA:13285]
Step 2 of 2: glutathione synthase (EC 6.3.2.3). Genes: gshB (PROVRUST_07643, D1P5Y0)
  gamma-L-glutamyl-L-cysteine + glycine + ATP = glutathione + ADP + phosphate + H(+) [RHEA:13557]
